AGORA2 Catenibacterium mitsuokai ERR2221198: Nucleotide interconversion
Organism: Catenibacterium mitsuokai ERR2221198
41 reactions and 26 genes.

- AMP + ATP ⇌ 2 ADP in the cytosol. Adenylate Kinase (EC 2.7.4.3), encoded by ERR2221198.contigs.RAST.CDS.384.
- ATP → 3,5-cyclic AMP(1-) + Diphosphate in the cytosol. Adenylate Cyclase (EC 4.6.1.1), encoded by ERR2221198.contigs.RAST.CDS.358 or ERR2221198.contigs.RAST.CDS.358.
- ADPribose + Water → AMP + 2 proton + alpha-D-Ribose 5-phosphate in the cytosol. ADPribose Diphosphatase (EC 3.6.1.13), encoded by ERR2221198.contigs.RAST.CDS.952 or ERR2221198.contigs.RAST.CDS.1497.
- L-aspartate + GTP + IMP → N6-(1,2-Dicarboxyethyl)-AMP + GDP + 2 proton + hydrogenphosphate in the cytosol. Adenylosuccinate Synthase (EC 6.3.4.4), encoded by ERR2221198.contigs.RAST.CDS.2166.
- Water + adenosine 3,5-bismonophosphate(4-) → AMP + hydrogenphosphate in the cytosol. 3, 5-Bisphosphate Nucleotidase (EC 3.1.3.7, 3.1.3.97), no gene assigned.
- ATP + Cytidine → ADP + CMP + proton in the cytosol. ATPcytidine 5-Phosphotransferase (EC 2.7.1.213, 2.7.1.48), encoded by ERR2221198.contigs.RAST.CDS.1482 or ERR2221198.contigs.RAST.CDS.1884.
- Cytidine + GTP → CMP + GDP + proton in the cytosol. cytidine kinase (GTP) (EC 2.7.1.213, 2.7.1.48), encoded by ERR2221198.contigs.RAST.CDS.1482 or ERR2221198.contigs.RAST.CDS.1884.
- Cytidine + ITP(3-) → CMP + proton + IDP(3-) in the cytosol. ITPcytidine 5-phosphotransferase (EC 2.7.4.14), encoded by ERR2221198.contigs.RAST.CDS.1935 or ERR2221198.contigs.RAST.CDS.240.
- ATP + CMP ⇌ ADP + CDP in the cytosol. Cytidylate Kinase (CMP) (EC 2.7.4.14, 2.7.4.25), encoded by ERR2221198.contigs.RAST.CDS.240 or ERR2221198.contigs.RAST.CDS.1935.
- ATP + CDP ⇌ ADP + CTP in the cytosol. Nucleoside-Diphosphate Kinase (ATP:CDP) (EC 2.7.4.6), no gene assigned.
- CTP + Reduced thioredoxin → dCTP + Water + Oxidized thioredoxin in the cytosol. ribonucleoside-triphosphate reductase (CTP) (EC 1.17.4.2), encoded by ERR2221198.contigs.RAST.CDS.466 or ERR2221198.contigs.RAST.CDS.250.
- CDP + Reduced thioredoxin → dCDP + Water + Oxidized thioredoxin in the cytosol. Ribonucleoside-Diphosphate Reductase (CDP) (EC 1.17.4.1), encoded by unknown gene and ERR2221198.contigs.RAST.CDS.13 and unknown gene.
- ATP + dCMP ⇌ ADP + dCDP in the cytosol. Cytidylate Kinase (dCMP) (EC 2.7.4.13, 2.7.4.14, 2.7.4.25), encoded by ERR2221198.contigs.RAST.CDS.240 or ERR2221198.contigs.RAST.CDS.1935.
- ATP + dGMP ⇌ ADP + dGDP in the cytosol. Deoxyguanylate Kinase (dGMP:ATP) (EC 2.7.4.12, 2.7.4.13, 2.7.4.8), encoded by ERR2221198.contigs.RAST.CDS.1637.
- ATP + Deoxyuridine → ADP + dUMP + proton in the cytosol. Deoxyuridine Kinase (ATP:Deoxyuridine) (EC 2.7.1.145, 2.7.1.21), encoded by ERR2221198.contigs.RAST.CDS.1605.
- dUMP + 5,10-Methylenetetrahydrofolate → 7,8-Dihydrofolate + dTMP in the cytosol. Thymidylate Synthase (EC 2.1.1.45), encoded by ERR2221198.contigs.RAST.CDS.2145.
- ATP + dTMP → ADP + dTDP in the cytosol. DTMP Kinase (EC 2.7.4.12, 2.7.4.13, 2.7.4.9), encoded by ERR2221198.contigs.RAST.CDS.107.
- ATP + dTDP ⇌ ADP + dTTP in the cytosol. Nucleoside-Diphosphate Kinase (ATP:dTDP) (EC 2.7.4.6), no gene assigned.
- Deoxyuridine + hydrogenphosphate ⇌ 2-Deoxy-D-ribose 1-phosphate + uracil in the cytosol. Deoxyuridine Phosphorylase (EC 2.4.2.1, 2.4.2.2, 2.4.2.3, 2.4.2.4), encoded by (ERR2221198.contigs.RAST.CDS.2263 or ERR2221198.contigs.RAST.CDS.827) or ERR2221198.contigs.RAST.CDS.1451.
- Water + Hypoxanthine + Nicotinamide adenine dinucleotide → proton + Nicotinamide adenine dinucleotide - reduced + Xanthine in the cytosol. hypoxanthine dehydrogenase (EC 1.17.1.4), encoded by ERR2221198.contigs.RAST.CDS.566 or ERR2221198.contigs.RAST.CDS.565.
- hydrogenphosphate + xanthosine ⇌ alpha-D-Ribose 1-phosphate + Xanthine in the cytosol. Purine-Nucleoside Phosphorylase (Xanthosine) (EC 2.4.2.-, 2.4.2.1), encoded by ERR2221198.contigs.RAST.CDS.2263 or ERR2221198.contigs.RAST.CDS.827.
- Adenosine + hydrogenphosphate ⇌ Adenine + alpha-D-Ribose 1-phosphate in the cytosol. Purine-Nucleoside Phosphorylase (Adenosine) (EC 2.4.2.1), encoded by ERR2221198.contigs.RAST.CDS.2263 or ERR2221198.contigs.RAST.CDS.827.
- Water + IMP + Nicotinamide adenine dinucleotide → proton + Nicotinamide adenine dinucleotide - reduced + Xanthosine 5-phosphate in the cytosol. IMP Dehydrogenase (EC 1.1.1.205), encoded by ERR2221198.contigs.RAST.CDS.2407.
- ATP + L-glutamine + Water + Xanthosine 5-phosphate → AMP + L-glutamate + GMP + 2 proton + Diphosphate in the cytosol. GMP Synthase (EC 6.3.5.2), encoded by ERR2221198.contigs.RAST.CDS.2167.
- ATP + GMP ⇌ ADP + GDP in the cytosol. Guanylate Kinase (GMP:ATP) (EC 2.7.4.8), encoded by ERR2221198.contigs.RAST.CDS.1637.
- dATP + GMP ⇌ dADP + GDP in the cytosol. guanylate kinase (GMPdATP) (EC 2.7.4.8), encoded by ERR2221198.contigs.RAST.CDS.1637.
- ATP + dAMP(2-) ⇌ ADP + dADP in the cytosol. ATP:AMP Phosphotransferase Ec:2.7.4.11, encoded by ERR2221198.contigs.RAST.CDS.384.
- ATP + GDP ⇌ ADP + GTP in the cytosol. Nucleoside-Diphosphate Kinase (ATP:GDP) (EC 2.7.4.6), no gene assigned.
- ATP + UDP ⇌ ADP + UTP in the cytosol. Nucleoside-Diphosphate Kinase (ATP:UDP) (EC 2.7.4.6), no gene assigned.
- ATP + Ammonium + UTP → ADP + CTP + 2 proton + hydrogenphosphate in the cytosol. CTP Synthase (NH3) (EC 6.3.4.2), encoded by ERR2221198.contigs.RAST.CDS.597.
- Cytidine + UTP → CMP + proton + UDP in the cytosol. UTPcytidine 5-phosphotransferase (EC 2.7.1.48), encoded by ERR2221198.contigs.RAST.CDS.1482 or ERR2221198.contigs.RAST.CDS.1884.
- Reduced thioredoxin + UTP → dUTP + Water + Oxidized thioredoxin in the cytosol. ribonucleoside-triphosphate reductase (UTP) (EC 1.17.4.2), encoded by ERR2221198.contigs.RAST.CDS.250 or ERR2221198.contigs.RAST.CDS.466.
- ADP + Reduced thioredoxin → dADP + Water + Oxidized thioredoxin in the cytosol. Ribonucleoside-Diphosphate Reductase (ADP) (EC 1.17.4.1), encoded by ERR2221198.contigs.RAST.CDS.13 and unknown genes.
- GDP + Reduced thioredoxin → dGDP + Water + Oxidized thioredoxin in the cytosol. Ribonucleoside-Diphosphate Reductase (GDP) (EC 1.17.4.1), encoded by unknown gene and ERR2221198.contigs.RAST.CDS.13 and unknown gene.
- Reduced thioredoxin + UDP → dUDP + Water + Oxidized thioredoxin in the cytosol. Ribonucleoside-Diphosphate Reductase (UDP) (EC 1.17.4.1), encoded by unknown gene and ERR2221198.contigs.RAST.CDS.13 and unknown gene.
- ATP + Reduced thioredoxin → dATP + Water + Oxidized thioredoxin in the cytosol. ribonucleoside-triphosphate reductase (ATP) (EC 1.17.4.2), encoded by ERR2221198.contigs.RAST.CDS.466 or ERR2221198.contigs.RAST.CDS.250.
- GTP + Reduced thioredoxin → dGTP + Water + Oxidized thioredoxin in the cytosol. ribonucleoside-triphosphate reductase (GTP) (EC 1.17.4.2), encoded by ERR2221198.contigs.RAST.CDS.466 or ERR2221198.contigs.RAST.CDS.250.
- dGTP + Water → Deoxyguanosine + triphosphate(5-) in the cytosol. Nucleoside triphosphate tripolyhydrolase (EC 3.1.5.1), encoded by ERR2221198.contigs.RAST.CDS.62 or ERR2221198.contigs.RAST.CDS.826.
- AMP + triphosphate(5-) ⇌ ADP + Diphosphate in the cytosol. adenylate kinase (Inorganic triphosphate) (EC 2.7.4.3), encoded by ERR2221198.contigs.RAST.CDS.384.
- ATP + Thymidine → ADP + dTMP + proton in the cytosol. Thymidine Kinase (ATP:Thymidine) (EC 2.7.1.145, 2.7.1.21), encoded by ERR2221198.contigs.RAST.CDS.1605.
- ATP + UMP ⇌ ADP + UDP in the cytosol. UMP Kinase (EC 2.7.4.14, 2.7.4.22, 2.7.4.4), no gene assigned.

Genes: ERR2221198.contigs.RAST.CDS.384, ERR2221198.contigs.RAST.CDS.358, ERR2221198.contigs.RAST.CDS.952, ERR2221198.contigs.RAST.CDS.1497, ERR2221198.contigs.RAST.CDS.2166, ERR2221198.contigs.RAST.CDS.597, ERR2221198.contigs.RAST.CDS.1482, ERR2221198.contigs.RAST.CDS.1884, ERR2221198.contigs.RAST.CDS.1935, ERR2221198.contigs.RAST.CDS.240, ERR2221198.contigs.RAST.CDS.1637, ERR2221198.contigs.RAST.CDS.107, ERR2221198.contigs.RAST.CDS.1605, ERR2221198.contigs.RAST.CDS.2263, ERR2221198.contigs.RAST.CDS.827, ERR2221198.contigs.RAST.CDS.1451, ERR2221198.contigs.RAST.CDS.2167, ERR2221198.contigs.RAST.CDS.566, ERR2221198.contigs.RAST.CDS.565, ERR2221198.contigs.RAST.CDS.2407, ERR2221198.contigs.RAST.CDS.62, ERR2221198.contigs.RAST.CDS.826, ERR2221198.contigs.RAST.CDS.13, ERR2221198.contigs.RAST.CDS.466, ERR2221198.contigs.RAST.CDS.250, ERR2221198.contigs.RAST.CDS.2145